Organism: Pseudodesulfovibrio hydrargyri. Proteins placed by automatic annotation (unreviewed entries).

Member: thymidylate synthase (FAD) (EC 2.1.1.148). Genes: thyX (BerOc1_03248, A0A1J5MZ84)
  dUMP + (6R)-5,10-methylene-5,6,7,8-tetrahydrofolate + NADPH + H(+) = dTMP + (6S)-5,6,7,8-tetrahydrofolate + NADP(+) [RHEA:29043]

Pathway: dTTP biosynthesis (pyrimidine metabolism) in Pseudodesulfovibrio hydrargyri.
